Glycogen biosynthesis in Pseudomonas saudiphocaensis

Class: Glycan biosynthesis. Proteins placed by automatic annotation (unreviewed entries).

Member: starch synthase (EC 2.4.1.21). Genes: glgA (BN1079_00769, A0A078LT20)
  [(1->4)-alpha-D-glucosyl](n) + ADP-alpha-D-glucose = [(1->4)-alpha-D-glucosyl](n+1) + ADP + H(+) [RHEA:18189]
Other members. Genes: glgB (BN1079_00662, A0A078LQL9)
